Salicylate biosynthesis

Organism: Nicotiana attenuata
Source: Plant Reactome R-NAT-1119261; GO: salicylic acid biosynthetic process (GO:0009697)

Inferred computationally, by protein orthology, from the curated rice pathway; names of forms and residue numbers follow that pathway's proteins.

Part of: Secondary metabolism

Steps (the source gives no order):

Step 1: isochorismate synthase, plastid stroma
Equation: CRSM -> isochorismate
Compartment: plastid stroma
Enzyme or catalyst: ICS2, isochorismate synthase activity (EC 5.4.4.2)
Where:
  CRSM = chorismic acid
  isochorismate = isochorismic acid

Step 2: Phenylalanine ammonia-lyase
Equation: L-Phe -> NH3 + trans-cinnamate
Compartment: cytosol
Enzyme or catalyst: Homologues of phenylalanine ammonia-lyase (LOC_OS04G43760.1), phenylalanine ammonia-lyase activity (EC 4.3.1.24)
Where:
  L-Phe = L-phenylalanine zwitterion
  trans-cinnamate = trans-cinnamic acid
  Homologues of phenylalanine ammonia-lyase (LOC_OS04G43760.1) = any of PAL1, TPA1_0, PAL3_0, PAL2
Follows, from another pathway: aromatic amino acid transferase (in Phenylalanine biosynthesis I)
Leads on, in another pathway, to: Trans-cinnamate 4-monooxygenase (in Phenylpropanoid biosynthesis, initial reactions)

Participating genes (5): ICS2, PAL1, PAL2, PAL3_0, TPA1_0